Penicillin and cephalosporin biosynthesis - Siminovitchia fortis
KEGG pathway sfor00311
Organism: Siminovitchia fortis (Prokaryotes > Bacteria > Bacilli > Siminovitchia)
Derived from the reference map by orthology, which does not show that the pathway is active here.
Class: Metabolism > Biosynthesis of other secondary metabolites

Penicillins (Penams) and cephalosporins (cephems) are beta-lactam antibiotics containing 6-aminopenicillanate (6-APA) and 7-aminocephalosporanate (7-ACA) nuclei, respectively. 6-APA and 7-ACA are key intermediates for a variety of semisynthetic penicillin and cephalosporin derivatives. Penicillins are produced only by fungi, while cephalosporins (including cephamycins) are produced by fungi and bacteria. Both antibiotics are synthesized from L-2-aminoadipate, L-cysteine and L-valine through a common pathway. It starts with the condensation of these three amino acids by the non-ribosomal peptide synthetase to form the tripeptide delta-(L-2-aminoadipyl)-L-cysteinyl-D-valine (ACV). The linear ACV tripeptide is then converted to bicyclic isopenicillin N by isopenicillin N synthase, in which the beta-lactam ring is formed. Isopenicillin N is the branch point of penicillin and cephalosporin pathways.

Genes:
QNH23_17150: C45 family autoproteolytic acyltransferase/hydrolase [K19200]
